Regulation of TP53 Activity

Organism: Gallus gallus
Source: Reactome R-GGA-5633007; GO: regulation of signal transduction by p53 class mediator (GO:1901796)

Inferred computationally, by protein orthology, from the curated human pathway; names of forms and residue numbers follow that pathway's proteins.

Parent pathway: Transcriptional Regulation by TP53
Sub-pathways:
- Regulation of TP53 Activity through Association with Co-factors
- Regulation of TP53 Activity through Methylation
- Regulation of TP53 Activity through Acetylation
- Regulation of TP53 Activity through Phosphorylation
- Regulation of TP53 Expression and Degradation

Evidence (PubMed): 25641576, 19450511, 23825024, 20457558

Genes (sub-pathways included) (50): AKT1, ATM, BRD1, BRPF1, CCNA1, CCNA2, CDK1, CDK2, CHD4, CHEK2, DAXX, DYRK2, GATAD2A, GATAD2B, HDAC1, HDAC2, ING2, JMY, KAT6A, LOC107050721, MAP2K6, MAPKAP1, MBD3, MDM2, MDM4, MEAF6, MLST8, MTA2, MTOR, PDPK1, PHF20, PIN1, PIP4K2A, PIP4K2B, PIP4K2C, PIP4P1, PML, PPP1R13B, PRR5, RBBP4, RCJMB04_20c2, RICTOR, RPS27A, SGK1, TP53BP2, TP63, TP73, UBA52, USP2, USP7